Pathway: Monobactam biosynthesis - Akkermansia massiliensis
KEGG pathway amak00261
Organism: Akkermansia massiliensis (Prokaryotes > Bacteria > Verrucomicrobiota > Akkermansia)
Genes are placed on KEGG's reference pathway by orthology. The organism may not use every step.
Class: Metabolism > Biosynthesis of other secondary metabolites

[Reactions]
- L-Aspartate => 4-Phospho-L-aspartate. ATP + L-Aspartate <=> ADP + 4-Phospho-L-aspartate (R00480, EC 2.7.2.4). Catalysed by aspartate kinase: J5W79_11080.
- Pyruvate + L-Aspartate 4-semialdehyde => (2S,4S)-4-Hydroxy-2,3,4,5-tetrahydrodipicolinate. L-Aspartate 4-semialdehyde + Pyruvate <=> (2S,4S)-4-Hydroxy-2,3,4,5-tetrahydrodipicolinate + H2O (R10147, EC 4.3.3.7). Catalysed by 4-hydroxy-tetrahydrodipicolinate synthase: J5W79_01685.
- (2S,4S)-4-Hydroxy-2,3,4,5-tetrahydrodipicolinate => 2,3,4,5-Tetrahydrodipicolinate. 2,3,4,5-Tetrahydrodipicolinate + NAD+ + H2O <=> (2S,4S)-4-Hydroxy-2,3,4,5-tetrahydrodipicolinate + NADH + H+ (R04198, EC 1.17.1.8). Catalysed by 4-hydroxy-tetrahydrodipicolinate reductase: J5W79_01680.
- (2S,4S)-4-Hydroxy-2,3,4,5-tetrahydrodipicolinate => 2,3,4,5-Tetrahydrodipicolinate. 2,3,4,5-Tetrahydrodipicolinate + NADP+ + H2O <=> (2S,4S)-4-Hydroxy-2,3,4,5-tetrahydrodipicolinate + NADPH + H+ (R04199, EC 1.17.1.8). Catalysed by 4-hydroxy-tetrahydrodipicolinate reductase: J5W79_01680.

[Other genes on the map]
- J5W79_03455: aspartate-semialdehyde dehydrogenase [K00133; EC 1.2.1.11]
